A KEGG organism pathway
Organism: Methanobrevibacter olleyae (Prokaryotes > Archaea > Methanobacteriota > Methanobrevibacter)
Derived from the reference map by orthology, which does not show that the pathway is active here.

Genes:
YLM1_0950: proteasome-activating nucleotidase [K03420]
YLM1_0844: proteasome alpha subunit [K03432; EC 3.4.25.1]
YLM1_1414: proteasome beta subunit [K03433; EC 3.4.25.1]

This pathway is Proteasome - Methanobrevibacter olleyae.
KEGG pathway mol03050
Class: Genetic Information Processing > Folding, sorting and degradation

The proteasome is a protein-destroying apparatus involved in many essential cellular functions, such as regulation of cell cycle, cell differentiation, signal transduction pathways, antigen processing for appropriate immune responses, stress signaling, inflammatory responses, and apoptosis. It is capable of degrading a variety of cellular proteins in a rapid and timely fashion and most substrate proteins are modified by ubiquitin before their degradation by the proteasome. The proteasome is a large protein complex consisting of a proteolytic core called the 20S particle and ancillary factors that regulate its activity in various ways. The most common form is the 26S proteasome containing one 20S core particle and two 19S regulatory particles that enable the proteasome to degrade ubiquitinated proteins by an ATP-dependent mechanism. Another form is the immunoproteasome containing two 11S regulatory particles, PA28 alpha and PA28 beta, which are induced by interferon gamma under the conditions of intensified immune response. Other regulatory particles include PA28 gamma and PA200. Although PA28 gamma also belongs to a family of activators of the 20S proteasome, it is localized within the nucleus and forms a homoheptamer. PA28 gamma has been implicated in the regulation of cell cycle progression and apoptosis. PA200 has been identified as a large nuclear protein that stimulates proteasomal hydrolysis of peptides.
